Organism: Gallus gallus

Inferred computationally, by protein orthology, from the curated human pathway; names of forms and residue numbers follow that pathway's proteins.

Steps in order:

Step 1. Unwinding DNA for the nascent transcript
Equation: pol II transcription complex + NTP(4-) → pol II transcription complex + PPi
Compartment: nucleoplasm
Catalyst: TFIIH, 3'-5' DNA helicase activity (active unit: ERCC3) (EC 5.6.2.4)
Where:
  pol II transcription complex = complex of TFIIE, GTF2B, TFIID, TFIIH, RNA Polymerase II (unphosphorylated):TFIIF complex, template DNA with first transcript dinucleotide, opened to +8 position, TFIIA
  TFIIE = complex of GTF2E1, GTF2E2 (RCJMB04_27j8)
  TFIID = complex of TAF12, TAF13 (RCJMB04_1g22), TAF5 (RCJMB04_15p4), TBP, TAF3, TAF11, TAF9(1-264), TAF10, TAF9(1-251), TAF15, TAF4B, Ghost homologue of TAF6, TAF2, TAF4, TAF1, TAF8, TAF7
  TFIIH = complex of CAK, A0A8V0X772, GTF2H5, GTF2H2, Ghost homologue of ERCC2, GTF2H3, ERCC3, GTF2H1
  CAK = complex of MNAT1, CCNH, CDK7
  RNA Polymerase II (unphosphorylated):TFIIF complex = complex of RNA Polymerase II holoenzyme complex (unphosphorylated), TFIIF
  RNA Polymerase II holoenzyme complex (unphosphorylated) = complex of POLR2I, POLR2B, POLR2F, Ghost homologue of POLR2K, POLR2C, POLR2E, POLR2L, Ghost homologue of POLR2A, POLR2D, Ghost homologue of POLR2J, Ghost homologue of POLR2G, POLR2H
  TFIIF = complex of GTF2F2, Ghost homologue of GTF2F1
  TFIIA = complex of GTF2A2, GTF2A1(1-274), GTF2A1(275-376)
  NTP(4-) = nucleoside 5'-triphoshate(4-)
References, PMID: 9405375, 8465201, 11784853
Follows, from another pathway: Newly Formed Phosphodiester Bond Stabilized and PPi Released
Leads to: step 2

Step 2. Unwinding of DNA for the Nascent Transcript: Second Transition
Equation: pol II transcription complex containing 3 Nucleotide long transcript + ATP → pol II transcription complex containing 3 Nucleotide long transcript + AMP + PPi
Compartment: nucleoplasm
Catalyst: TFIIH, 3'-5' DNA helicase activity (active unit: ERCC3) (EC 5.6.2.4)
Where:
  pol II transcription complex containing 3 Nucleotide long transcript = complex of TFIIE, GTF2B, TFIID, TFIIH, RNA Polymerase II (unphosphorylated):TFIIF complex, template DNA:3 nucleotide transcript hybrid, TFIIA
References, PMID: 9405375, 8465201, 11784853

Participating genes (38): A0A8V0X772, CCNH, CDK7, ERCC3, GTF2A1, GTF2A2, GTF2B, GTF2E1, GTF2F2, GTF2H1, GTF2H2, GTF2H3, GTF2H5, MNAT1, POLR2B, POLR2C, POLR2D, POLR2E, POLR2F, POLR2H, POLR2I, POLR2L, RCJMB04_15p4, RCJMB04_1g22, RCJMB04_27j8, TAF1, TAF10, TAF11, TAF12, TAF15, TAF2, TAF3, TAF4, TAF4B, TAF7, TAF8, TAF9, TBP

Pathway: RNA Polymerase II Promoter Escape
Reactome R-GGA-73776; GO: transcription elongation by RNA polymerase II (GO:0006368)

Part of: RNA Polymerase II Transcription Initiation And Promoter Clearance

References, PMID: 9405375